Organism: Peptostreptococcus anaerobius 653-L. Proteins placed by automatic annotation (unreviewed entries).

Sub-pathway: AMP from ADP
Step 1 of 1: adenylate kinase (EC 2.7.4.3). Genes: adk (HMPREF0631_0571, D3MTF0)
  AMP + ATP = 2 ADP [RHEA:12973]

Sub-pathway: AMP from adenine
Step 1 of 1: adenine phosphoribosyltransferase (EC 2.4.2.7). Genes: apt (HMPREF0631_1896, D3MS31)
  AMP + diphosphate = 5-phospho-alpha-D-ribose 1-diphosphate + adenine [RHEA:16609]

Pathway: AMP biosynthesis via salvage pathway (purine metabolism) in Peptostreptococcus anaerobius 653-L.
